L-serine biosynthesis in Desulfotruncus arcticus DSM 17038

Class: Amino-acid biosynthesis. Proteins placed by automatic annotation (unreviewed entries).

Sub-pathway: L-serine from 3-phospho-D-glycerate
Step 1 of 3: phosphoglycerate dehydrogenase (EC 1.1.1.95); 2-oxoglutarate reductase (EC 1.1.1.399). Genes: SAMN05660649_03336 (A0A1I2W7N2), SAMN05660649_03341 (A0A1I2W7U8)
  (2R)-3-phosphoglycerate + NAD(+) = 3-phosphooxypyruvate + NADH + H(+) [RHEA:12641]
  (R)-2-hydroxyglutarate + NAD(+) = 2-oxoglutarate + NADH + H(+) [RHEA:49612]
